A KEGG organism pathway
Organism: Thermus antranikianii (Prokaryotes > Bacteria > Deinococcota > Thermus)
Projected from a reference pathway through KEGG orthologs, so not all of it need apply to this organism.

Reactions:
Propanoyl-CoA <=> Propenoyl-CoA. Electron-transferring flavoprotein + Propanoyl-CoA <=> Reduced electron-transferring flavoprotein + Propenoyl-CoA (R04432, EC 1.3.8.1). Catalysed by butyryl-CoA dehydrogenase: KNN15_11015.
3-Oxopropanoate => Acetyl-CoA. 3-Oxopropanoate + CoA + NAD+ <=> Acetyl-CoA + CO2 + NADH + H+ (R00705, EC 1.2.1.18, 1.2.1.27). Catalysed by malonate-semialdehyde dehydrogenase (acetylating) / methylmalonate-semialdehyde dehydrogenase: KNN15_09500.
3-Oxopropanoate => Acetyl-CoA. 3-Oxopropanoate + CoA + NADP+ <=> Acetyl-CoA + CO2 + NADPH + H+ (R00706, EC 1.2.1.18). Catalysed by malonate-semialdehyde dehydrogenase (acetylating) / methylmalonate-semialdehyde dehydrogenase: KNN15_09500.
beta-Alanine <=> 3-Oxopropanoate. beta-Alanine + 2-Oxoglutarate <=> 3-Oxopropanoate + L-Glutamate (R00908, EC 2.6.1.19, 2.6.1.55). Catalysed by 4-aminobutyrate aminotransferase: KNN15_10185; taurine---2-oxoglutarate transaminase: KNN15_11195.
beta-Alanine => Pantothenate. ATP + (R)-Pantoate + beta-Alanine <=> AMP + Diphosphate + Pantothenate (R02473, EC 6.3.2.1). Catalysed by pantoate--beta-alanine ligase: panC (KNN15_05805).
L-Aspartate => beta-Alanine. L-Aspartate <=> beta-Alanine + CO2 (R00489, EC 4.1.1.11). Catalysed by aspartate 1-decarboxylase: KNN15_11810.

The pathway described above: beta-Alanine metabolism - Thermus antranikianii
KEGG pathway tant00410
Class: Metabolism > Metabolism of other amino acids
